Tricarboxylic acid cycle in Streptomyces paromomycinus

Class: Carbohydrate metabolism. Proteins placed by automatic annotation (unreviewed entries).

Sub-pathway: isocitrate from oxaloacetate
Step 1 of 2: citrate synthase (unknown stereospecificity) (EC 2.3.3.16); citrate (Si)-synthase (EC 2.3.3.1). Genes: GKJPGBOP_01937 (A0A401VYW4), GKJPGBOP_02160 (A0A401VZL8), GKJPGBOP_05397 (A0A401W8L6)
  oxaloacetate + acetyl-CoA + H2O = citrate + CoA + H(+) [RHEA:16845]
Step 2 of 2: aconitate hydratase (EC 4.2.1.3). Genes: GKJPGBOP_01860 (A0A401VYR7)
  citrate = D-threo-isocitrate [RHEA:10336]

Sub-pathway: succinyl-CoA from 2-oxoglutarate (dehydrogenase route)
Step 1 of 1: dihydrolipoyllysine-residue succinyltransferase (EC 2.3.1.61); oxoglutarate dehydrogenase (succinyl-transferring) (EC 1.2.4.2); 2-hydroxy-3-oxoadipate synthase (EC 2.2.1.5); 2-oxoglutarate decarboxylase (EC 4.1.1.71). Genes: kgd (GKJPGBOP_02734, A0A401W143)
  N(6)-[(R)-dihydrolipoyl]-L-lysyl-[protein] + succinyl-CoA = N(6)-[(R)-S(8)-succinyldihydrolipoyl]-L-lysyl-[protein] + CoA [RHEA:15213]
  N(6)-[(R)-lipoyl]-L-lysyl-[protein] + 2-oxoglutarate + H(+) = N(6)-[(R)-S(8)-succinyldihydrolipoyl]-L-lysyl-[protein] + CO2 [RHEA:12188]
  glyoxylate + 2-oxoglutarate + H(+) = 2-hydroxy-3-oxoadipate + CO2 [RHEA:14341]
  2-oxoglutarate + H(+) = succinate semialdehyde + CO2 [RHEA:10524]

Sub-pathway: succinate from succinyl-CoA (ligase route)
Step 1 of 1: succinate--CoA ligase (ADP-forming) (EC 6.2.1.5); succinate--CoA ligase (GDP-forming) (EC 6.2.1.4). Genes: sucD (GKJPGBOP_03241, A0A401W2J9), sucC1 (GKJPGBOP_03242, A0A401W2M9)
  succinate + ATP + CoA = succinyl-CoA + ADP + phosphate [RHEA:17661]
  GTP + succinate + CoA = succinyl-CoA + GDP + phosphate [RHEA:22120]

Sub-pathway: fumarate from succinate (eukaryal route)
Step 1 of 1: succinate dehydrogenase (EC 1.3.5.1). Genes: GKJPGBOP_03169 (A0A401W2C0)
  a quinone + succinate = fumarate + a quinol [RHEA:40523]

Sub-pathway: (S)-malate from fumarate
Step 1 of 1: fumarate hydratase (EC 4.2.1.2). Genes: fumC (GKJPGBOP_02995, A0A401W1W9)
  (S)-malate = fumarate + H2O [RHEA:12460]

Not placed at a step:
Other members. Genes: GKJPGBOP_02161 (A0A401VZL1), GKJPGBOP_03325 (A0A401W2T1)
